# Chromatin organisation > post-translational histone modification > histone arginine methylation > TDRD3-TOP3B methyl-arginine reader complex > reader component TDRD3

Organism: Oryza brachyantha
Source: MapMan bin assignment (PLAZA 5.0)

Genes assigned to this bin (1):
- LOC102711579 (tudor domain-containing protein 3)

Identifier: 12.3.4.3.1
Parent bin: Chromatin organisation > post-translational histone modification > histone arginine methylation > TDRD3-TOP3B methyl-arginine reader complex
